Butanoate metabolism in Vagococcus fluvialis

Class: Lipid metabolism. Proteins placed by automatic annotation (unreviewed entries).

Other members. Genes: CBF32_07810 (A0A369AWH9), CBF32_04305 (A0A369AZK8)
